Kmt2c
Organism: Mus musculus (translated from human by orthology)
Identifier: F8WI37

Regulation collected from pathway and interaction resources:
- Ar (Androgen receptor) regulates transcription of Kmt2c [HTRIdb; PMID 20610535]
- Foxp3 (Forkhead box protein P3) regulates transcription of Kmt2c [HTRIdb; PMID 20554955]
- Binding partners, no direction known: Ash2l [HINT, IntAct; PMID 12482968, 17500065, 23870121, 26324722, 26886794, 27563068, 31485071, 33961781, 36108631]; Jun [SPIKE; PMID 20936779]; Mapk14 [ELM, SPIKE; PMID 26538579, 20936779]; Ncoa6 [HINT, IntAct; PMID 12482968, 17021013, 19047629, 19433796, 23870121]; Wdr5 [ELM, HINT, IntAct, Lit-BM-17; PMID 22266653, 22665483, 17500065, 26324722, 27563068, 31485071, 27705803]